# Selenocompound metabolism - Qipengyuania aurantiaca
KEGG pathway qar00450
Organism: Qipengyuania aurantiaca (Prokaryotes > Bacteria > Alphaproteobacteria > Qipengyuania)
Derived from the reference map by orthology, which does not show that the pathway is active here.
Only part of this genome's gene assignments is listed here.
Class: Metabolism > Metabolism of other amino acids

## Reactions
  L-Selenocysteine => L-Alanine + Hydrogen selenide. L-Selenocysteine + Reduced acceptor <=> Hydrogen selenide + L-Alanine + Acceptor (R03599, EC 4.4.1.16). Catalysed by cysteine desulfurase / selenocysteine lyase: K3148_05585.
  Selenate => Adenylyl selenate. ATP + Selenate <=> Diphosphate + Adenylyl selenate (R04929, EC 2.7.7.4). Catalysed by bifunctional enzyme CysN/CysC: cysN (K3148_01510); sulfate adenylyltransferase subunit 2: cysD (K3148_01515).
  L-Selenocystathionine => Selenohomocysteine. L-Selenocystathionine + H2O <=> Selenohomocysteine + Ammonia + Pyruvate (R04941, EC 4.4.1.13). Catalysed by cysteine-S-conjugate beta-lyase: metC (K3148_09125).
  Selenohomocysteine => L-Selenomethionine. Selenohomocysteine + 5-Methyltetrahydropteroyltri-L-glutamate <=> L-Selenomethionine + Tetrahydropteroyltri-L-glutamate (R09365, EC 2.1.1.13). Catalysed by 5-methyltetrahydrofolate--homocysteine methyltransferase: metH (K3148_02975).
  L-Selenomethionine => Methaneselenol. L-Selenomethionine + H2O <=> Methaneselenol + Ammonia + 2-Oxobutanoate (R04770, EC 4.4.1.11). Catalysed by methionine-gamma-lyase: K3148_03195.
  L-Selenomethionine => Selenomethionyl-tRNA(Met). ATP + L-Selenomethionine + tRNA(Met) <=> AMP + Diphosphate + Selenomethionyl-tRNA(Met) (R04773, EC 6.1.1.10). Catalysed by methionyl-tRNA synthetase: metG (K3148_12355).
  Selenite => Hydrogen selenide. Hydrogen selenide + 3 NADP+ + 3 H2O <=> Selenite + 3 NADPH + 5 H+ (R03596, EC 1.8.1.9). Catalysed by thioredoxin reductase (NADPH): trxB (K3148_00680), K3148_09290, K3148_13450.
  Methylselenic acid => Methaneselenol. 2 NADPH + 2 H+ + Methylselenic acid <=> 2 NADP+ + 2 H2O + Methaneselenol (R09372, EC 1.8.1.9). Catalysed by thioredoxin reductase (NADPH): trxB, K3148_09290, K3148_13450.
